A KEGG organism pathway
Organism: Rhodocytophaga rosea (Prokaryotes > Bacteria > Bacteroidota > Rhodocytophaga)
The steps and any description are KEGG's general ones. This genome's genes are matched to them by orthology.

Reactions
2-Oxo-2,3-dihydrofuran-5-acetate => 3-Oxoadipate. 2-Oxo-2,3-dihydrofuran-5-acetate + H2O <=> 3-Oxoadipate (R02991, EC 3.1.1.24). Catalysed by 3-oxoadipate enol-lactonase: pcaD (GXP67_01770).
Cyclohexane-1-carboxylate => trans-4-Hydroxycyclohexanecarboxylate. Cyclohexane-1-carboxylate + 2 Reduced ferredoxin + Oxygen + 2 H+ <=> trans-4-Hydroxycyclohexanecarboxylate + 2 Oxidized ferredoxin + H2O (R13327, EC 1.14.15.40). Catalysed by ferredoxin, 2Fe-2S: GXP67_05175.
Catechol => 2-Hydroxymuconate semialdehyde. Catechol + Oxygen <=> 2-Hydroxymuconate semialdehyde (R00816, EC 1.13.11.2). Catalysed by catechol 2,3-dioxygenase: GXP67_29295, GXP67_36135.
2-Hydroxymuconate <=> gamma-Oxalocrotonate (R03966, EC 5.3.2.6). Catalysed by 4-oxalocrotonate tautomerase: GXP67_00215.
3-Oxoadipyl-CoA => Succinyl-CoA + Acetyl-CoA. Succinyl-CoA + Acetyl-CoA <=> CoA + 3-Oxoadipyl-CoA (R00829, EC 2.3.1.16, 2.3.1.174). Catalysed by acetyl-CoA acyltransferase: GXP67_15085; 3-oxoadipyl-CoA thiolase: pcaF (GXP67_01795).
3,4-Dihydroxybenzoate => 3-Carboxy-cis,cis-muconate. 3,4-Dihydroxybenzoate + Oxygen <=> 3-Carboxy-cis,cis-muconate (R01631, EC 1.13.11.3). Catalysed by protocatechuate 3,4-dioxygenase, alpha subunit: pcaG (GXP67_01785); protocatechuate 3,4-dioxygenase, beta subunit: pcaH (GXP67_01780), GXP67_26135.
2-Carboxy-2,5-dihydro-5-oxofuran-2-acetate <=> 2-Oxo-2,3-dihydrofuran-5-acetate. 2-Carboxy-2,5-dihydro-5-oxofuran-2-acetate <=> 2-Oxo-2,3-dihydrofuran-5-acetate + CO2 (R03470, EC 4.1.1.44). Catalysed by 4-carboxymuconolactone decarboxylase: pcaC (GXP67_01775), GXP67_12075.
4-Hydroxybenzoate <=> 3,4-Dihydroxybenzoate. 4-Hydroxybenzoate + Oxygen + NADPH + H+ <=> 3,4-Dihydroxybenzoate + NADP+ + H2O (R01298, EC 1.14.13.2). Catalysed by p-hydroxybenzoate 3-monooxygenase: GXP67_01765.
3-Hydroxypimeloyl-CoA => 3-Oxopimeloyl-CoA. 3-Hydroxypimeloyl-CoA + NAD+ <=> 3-Oxopimeloyl-CoA + NADH + H+ (R05305, EC 1.1.1.35). Catalysed by 3-hydroxyacyl-CoA dehydrogenase: GXP67_15080.
3-Oxopimeloyl-CoA => Glutaryl-CoA. 3-Oxopimeloyl-CoA + CoA <=> Glutaryl-CoA + Acetyl-CoA (R05586, EC 2.3.1.16). Catalysed by acetyl-CoA acyltransferase: GXP67_15085.
Glutaryl-CoA => Crotonoyl-CoA. Glutaryl-CoA + Electron-transferring flavoprotein <=> Crotonoyl-CoA + Reduced electron-transferring flavoprotein + CO2 (R02488, EC 1.3.8.6). Catalysed by glutaryl-CoA dehydrogenase: GXP67_11450.
(S)-3-Hydroxybutanoyl-CoA => Acetoacetyl-CoA. (S)-3-Hydroxybutanoyl-CoA + NADP+ <=> Acetoacetyl-CoA + NADPH + H+ (R01976, EC 1.1.1.157). Catalysed by 3-hydroxybutyryl-CoA dehydrogenase: GXP67_33365.
Acetoacetyl-CoA => Acetyl-CoA. 2 Acetyl-CoA <=> CoA + Acetoacetyl-CoA (R00238, EC 2.3.1.16, 2.3.1.9). Catalysed by acetyl-CoA C-acetyltransferase: GXP67_25510; acetyl-CoA acyltransferase: GXP67_15085.
3-Sulfocatechol => 2-Hydroxymuconate. 3-Sulfocatechol + Oxygen + H2O <=> 2-Hydroxymuconate + Sulfite (R07795, EC 1.13.11.2). Catalysed by catechol 2,3-dioxygenase: GXP67_29295, GXP67_36135.

This pathway is Benzoate degradation - Rhodocytophaga rosea.
KEGG pathway rhoz00362
Class: Metabolism > Xenobiotics biodegradation and metabolism
